Organism: Trinickia dabaoshanensis. Proteins placed by automatic annotation (unreviewed entries).

Sub-pathway: L-cysteine from L-serine
Step 2 of 2: cysteine synthase (EC 2.5.1.47). Genes: C0Z18_13735 (A0A2N7VQG2)
  O-acetyl-L-serine + hydrogen sulfide = L-cysteine + acetate [RHEA:14829]

Pathway: L-cysteine biosynthesis (amino-acid biosynthesis) in Trinickia dabaoshanensis.
